7-cyano-7-deazaguanine biosynthesis in Novipirellula artificiosorum

Class: Purine metabolism. Proteins placed by automatic annotation (unreviewed entries).

Member: 6-carboxytetrahydropterin synthase (EC 4.1.2.50). Genes: queD (Poly41_41010, A0A5C6DGL0), Poly41_38440 (A0A5C6DKD8)
  7,8-dihydroneopterin 3'-triphosphate + H2O = 6-carboxy-5,6,7,8-tetrahydropterin + triphosphate + acetaldehyde + 2 H(+) [RHEA:27966]
Member: 7-carboxy-7-deazaguanine synthase (EC 4.3.99.3). Genes: queE (Poly41_55570, A0A5C6DCB5)
  6-carboxy-5,6,7,8-tetrahydropterin + H(+) = 7-carboxy-7-carbaguanine + NH4(+) [RHEA:27974]
Member: 7-cyano-7-deazaguanine synthase (EC 6.3.4.20). Genes: queC (Poly41_04740, A0A5C6DZV6)
  7-carboxy-7-carbaguanine + NH4(+) + 2 ATP = 7-cyano-7-carbaguanine + 2 AMP + 2 diphosphate + 2 H(+) [RHEA:27982]
